AGORA2 Alistipes provencensis DSM 102308: Pyruvate metabolism
Organism: Alistipes provencensis DSM 102308
19 reactions and 15 genes.

1. aldehyde dehydrogenase (aminoacetaldehyde, nad[c]) (AACGLYDH), EC 1.2.1.3
   Aminoacetaldehyde + H2O + NAD+ <-> Glycine + 2 H+ + NADH  (cytosol)
   Genes: BN5935_RS05285

2. acetaldehyde dehydrogenase (acetylating) (ACALD), EC 1.2.1.10
   Acetaldehyde + CoA + NAD+ <-> Acetyl-CoA + H+ + NADH  (cytosol)
   Genes: BN5935_RS06950

3. Pyruvate-flavodoxin oxidoreductase (EC 1.2.7.-) (POR4), EC 1.2.7.1
   Acetyl-CoA + CO2 + Reduced ferredoxin <-> CoA + Oxidized ferredoxin + H+ + Pyruvate  (cytosol)
   Genes: BN5935_RS00415

4. 2-aceto-2-hydroxybutanoate synthase (ACHBS), EC 2.2.1.6
   2-Oxobutanoate + H+ + Pyruvate -> (S)-2-Aceto-2-hydroxybutanoate + CO2  (cytosol)
   Genes: BN5935_RS09545 or BN5935_RS09540

5. D-Lactate Dehydrogenase (LDH_D), EC 1.1.1.28
   D-lactate + NAD+ <-> H+ + NADH + Pyruvate  (cytosol)
   Genes: BN5935_RS11285

6. pyruvate dehydrogenase (PDH), EC 1.2.1, 1.2.1.51, 1.2.4.1
   CoA + NAD+ + Pyruvate -> Acetyl-CoA + CO2 + NADH  (cytosol)
   Genes: BN5935_RS11045

7. phosphotransacetylase (PTAr), EC 2.3.1.8
   Acetyl-CoA + phosphate <-> Acetyl phosphate + CoA  (cytosol)

8. acetate kinase (ACKr), EC 2.7.2.1
   Acetate + ATP <-> Acetyl phosphate + ADP  (cytosol)
   Genes: BN5935_RS00250

9. pyruvate formate lyase (PFL), EC 2.3.1.54
   CoA + Pyruvate -> Acetyl-CoA + Formate  (cytosol)
   Genes: BN5935_RS02895

10. pyruvate oxidase (POX), EC 1.2.2.2
   H2O + Pyruvate + Ubiquinone-8 -> Acetate + CO2 + Ubiquinol-8  (cytosol)
   Genes: BN5935_RS13110

11. alcohol dehydrogenase (glycerol) (ALCD19), EC 1.1.1.1
   D-Glyceraldehyde + H+ + NADH <-> Glycerol + NAD+  (cytosol)
   Genes: BN5935_RS06950

12. alcohol dehydrogenase (butanol) (ALCD4), EC 1.1.1.-
   butanol + NAD+ <-> Butanal + H+ + NADH  (cytosol)
   Genes: BN5935_RS08465

13. alcohol dehydrogenase Propanal (ALCDPPAL)
   H+ + NADH + Propanal <-> NAD+ + 1-Propanol  (cytosol)
   Genes: BN5935_RS06950

14. Malic Enzyme (NADP) (ME2), EC 1.1.1.40
   L-malate + NADP+ -> CO2 + NADPH + Pyruvate  (cytosol)
   Genes: BN5935_RS09155

15. Methylglyoxal Synthase (MGSA), EC 4.2.3.3
   Dihydroxyacetone phosphate -> methylglyoxal + phosphate  (cytosol)
   Genes: BN5935_RS10520

16. Aldose Reductase (Methylglyoxal) (ALR2), EC 1.1.1.-
   H+ + methylglyoxal + NADPH -> hydroxyacetone + NADP+  (cytosol)
   Genes: BN5935_RS08465

17. Lactoylglutathione Lyase (LGTHL), EC 4.4.1.5
   Reduced glutathione + methylglyoxal -> (R)-S-lactoylglutathionate(1-)  (cytosol)
   Genes: BN5935_RS07155

18. Hydroxyacylglutathione Hydrolase (GLYOX), EC 3.1.2.6
   H2O + (R)-S-lactoylglutathionate(1-) -> Reduced glutathione + H+ + D-lactate  (cytosol)
   Genes: BN5935_RS05475

19. D-lactate dehydrogenase (LDH_D2), EC 1.1.2.4
   D-lactate + Ubiquinone-8 -> Pyruvate + Ubiquinol-8  (cytosol)
   Genes: BN5935_RS11285

Genes: BN5935_RS05285, BN5935_RS06950, BN5935_RS09545, BN5935_RS09540, BN5935_RS00250, BN5935_RS08465, BN5935_RS05475, BN5935_RS11285, BN5935_RS07155, BN5935_RS09155, BN5935_RS10520, BN5935_RS11045, BN5935_RS02895, BN5935_RS00415, BN5935_RS13110